# Aminoacyl-tRNA biosynthesis - Pyrus x bretschneideri (Chinese white pear)
KEGG pathway pxb00970
Organism: Pyrus x bretschneideri (Chinese white pear) (Eukaryotes > Plants > Eudicots > Rose family)
The steps and any description are KEGG's general ones. This genome's genes are matched to them by orthology.
Class: Genetic Information Processing > Translation

## Reactions
* L-Tyrosine => L-Tyrosyl-tRNA(Tyr). ATP + L-Tyrosine + tRNA(Tyr) <=> AMP + Diphosphate + L-Tyrosyl-tRNA(Tyr) (R02918, EC 6.1.1.1). Catalysed by tyrosyl-tRNA synthetase: 103940367, 103946319.
* L-Alanine => L-Alanyl-tRNA. ATP + L-Alanine + tRNA(Ala) <=> AMP + Diphosphate + L-Alanyl-tRNA (R03038, EC 6.1.1.7). Catalysed by alanyl-tRNA synthetase: 103943199, 103933581.
* L-Arginine => L-Arginyl-tRNA(Arg). ATP + L-Arginine + tRNA(Arg) <=> AMP + Diphosphate + L-Arginyl-tRNA(Arg) (R03646, EC 6.1.1.19). Catalysed by arginyl-tRNA synthetase: 103943919.
* L-Asparagine => L-Asparaginyl-tRNA(Asn). ATP + L-Asparagine + tRNA(Asn) <=> AMP + Diphosphate + L-Asparaginyl-tRNA(Asn) (R03648, EC 6.1.1.22). Catalysed by asparaginyl-tRNA synthetase: 103949600, 103927093, 103940220, 103936501, 103965375, 103961371.
* L-Asparaginyl-tRNA(Asn) => L-Aspartyl-tRNA(Asn). L-Asparaginyl-tRNA(Asn) + L-Glutamate + Orthophosphate + ADP <=> L-Aspartyl-tRNA(Asn) + L-Glutamine + ATP + H2O (R04212, EC 6.3.5.6). Catalysed by aspartyl-tRNA(Asn)/glutamyl-tRNA(Gln) amidotransferase subunit A: 103931745, 103941531, 103942864; aspartyl-tRNA(Asn)/glutamyl-tRNA(Gln) amidotransferase subunit B: 103942761, 103948646; aspartyl-tRNA(Asn)/glutamyl-tRNA(Gln) amidotransferase subunit C: 103951771, 103959519.
* L-Cysteine => L-Cysteinyl-tRNA(Cys). ATP + L-Cysteine + tRNA(Cys) <=> AMP + Diphosphate + L-Cysteinyl-tRNA(Cys) (R03650, EC 6.1.1.16). Catalysed by cysteinyl-tRNA synthetase: 103946728, 103947772, 103947112, 103937937.
* L-Glutamine => Glutaminyl-tRNA. ATP + L-Glutamine + tRNA(Gln) <=> AMP + Diphosphate + Glutaminyl-tRNA (R03652, EC 6.1.1.18). Catalysed by glutaminyl-tRNA synthetase: 103941751, 103947733, 103947118.
* Glutaminyl-tRNA => L-Glutamyl-tRNA(Gln). Glutaminyl-tRNA + L-Glutamate + Orthophosphate + ADP <=> L-Glutamyl-tRNA(Gln) + L-Glutamine + ATP + H2O (R03905, EC 6.3.5.7). Catalysed by aspartyl-tRNA(Asn)/glutamyl-tRNA(Gln) amidotransferase subunit A: 103931745, 103941531, 103942864; aspartyl-tRNA(Asn)/glutamyl-tRNA(Gln) amidotransferase subunit B: 103942761, 103948646; aspartyl-tRNA(Asn)/glutamyl-tRNA(Gln) amidotransferase subunit C: 103951771, 103959519.
* Glycine => Glycyl-tRNA(Gly). ATP + Glycine + tRNA(Gly) <=> AMP + Diphosphate + Glycyl-tRNA(Gly) (R03654, EC 6.1.1.14). Catalysed by glycyl-tRNA synthetase: 103950399, 103944763; glycyl-tRNA synthetase: 103962255.
* L-Histidine => L-Histidyl-tRNA(His). ATP + L-Histidine + tRNA(His) <=> AMP + Diphosphate + L-Histidyl-tRNA(His) (R03655, EC 6.1.1.21). Catalysed by histidyl-tRNA synthetase: 103965489, 103956558.
* L-Isoleucine => L-Isoleucyl-tRNA(Ile). ATP + L-Isoleucine + tRNA(Ile) <=> AMP + Diphosphate + L-Isoleucyl-tRNA(Ile) (R03656, EC 6.1.1.5). Catalysed by isoleucyl-tRNA synthetase: 103929913, 103942643, 103943653, 103953636, 103955690, 103955758.
* L-Leucine => L-Leucyl-tRNA. ATP + L-Leucine + tRNA(Leu) <=> AMP + Diphosphate + L-Leucyl-tRNA (R03657, EC 6.1.1.4). Catalysed by leucyl-tRNA synthetase: 103945014, 103948205, 103948706, 103946381.
* L-Lysine => L-Lysyl-tRNA. ATP + L-Lysine + tRNA(Lys) <=> AMP + Diphosphate + L-Lysyl-tRNA (R03658, EC 6.1.1.6). Catalysed by lysyl-tRNA synthetase, class II: 103934861, 103931435, 103964770.
* L-Methionine => L-Methionyl-tRNA. ATP + L-Methionine + tRNA(Met) <=> AMP + Diphosphate + L-Methionyl-tRNA (R03659, EC 6.1.1.10). Catalysed by methionyl-tRNA synthetase: 103948401, 103930039, 103961055.
* L-Phenylalanine => L-Phenylalanyl-tRNA(Phe). ATP + L-Phenylalanine + tRNA(Phe) <=> AMP + Diphosphate + L-Phenylalanyl-tRNA(Phe) (R03660, EC 6.1.1.20). Catalysed by phenylalanyl-tRNA synthetase alpha chain: 103932425, 103963135; phenylalanyl-tRNA synthetase beta chain: 103938223, 103930121.
* L-Proline => L-Prolyl-tRNA(Pro). ATP + L-Proline + tRNA(Pro) <=> AMP + Diphosphate + L-Prolyl-tRNA(Pro) (R03661, EC 6.1.1.15). Catalysed by prolyl-tRNA synthetase: 103931903, 103944703, 103950341.
* L-Serine => L-Seryl-tRNA(Ser). ATP + L-Serine + tRNA(Ser) <=> AMP + Diphosphate + L-Seryl-tRNA(Ser) (R03662, EC 6.1.1.11). Catalysed by seryl-tRNA synthetase: 103939659, 103940929, 103940941, 103962155.
* L-Threonine => L-Threonyl-tRNA(Thr). ATP + L-Threonine + tRNA(Thr) <=> AMP + Diphosphate + L-Threonyl-tRNA(Thr) (R03663, EC 6.1.1.3). Catalysed by threonyl-tRNA synthetase: 103950946, 103953500, 103955045.
* L-Tryptophan => L-Tryptophanyl-tRNA(Trp). ATP + L-Tryptophan + tRNA(Trp) <=> AMP + Diphosphate + L-Tryptophanyl-tRNA(Trp) (R03664, EC 6.1.1.2). Catalysed by tryptophanyl-tRNA synthetase: 103934954, 103930358, 103968088, 103957071.
* L-Valine => L-Valyl-tRNA(Val). ATP + L-Valine + tRNA(Val) <=> AMP + Diphosphate + L-Valyl-tRNA(Val) (R03665, EC 6.1.1.9). Catalysed by valyl-tRNA synthetase: 103933307, 103927263, 103960520.
* L-Aspartate => L-Aspartyl-tRNA(Asp). tRNA(Asp) + L-Aspartate + ATP <=> L-Aspartyl-tRNA(Asp) + Diphosphate + AMP (R05577, EC 6.1.1.12). Catalysed by aspartyl-tRNA synthetase: 103928073; aspartyl-tRNA synthetase: 103950429, 103965980.
* L-Glutamate => L-Glutamyl-tRNA(Glu). tRNA(Glu) + L-Glutamate + ATP <=> L-Glutamyl-tRNA(Glu) + Diphosphate + AMP (R05578, EC 6.1.1.17). Catalysed by glutamyl-tRNA synthetase: 103955834, 103957891.
* L-Serine => L-Seryl-tRNA(Sec). ATP + L-Serine + tRNA(Sec) <=> AMP + Diphosphate + L-Seryl-tRNA(Sec) (R08218, EC 6.1.1.11). Catalysed by seryl-tRNA synthetase: 103939659, 103940929, 103940941, 103962155.
